FAD biosynthesis in Phenylobacterium soli

Class: Cofactor biosynthesis. Proteins placed by automatic annotation (unreviewed entries).

Sub-pathway: FAD from FMN
Step 1 of 1: FAD synthase (EC 2.7.7.2); riboflavin kinase (EC 2.7.1.26). Genes: DJ017_01125 (A0A328AGI5)
  FMN + ATP + H(+) = FAD + diphosphate [RHEA:17237]
  riboflavin + ATP = FMN + ADP + H(+) [RHEA:14357]
